Pathway: Taurine and hypotaurine metabolism - Corynebacterium heidelbergense
KEGG pathway chei00430
Organism: Corynebacterium heidelbergense (Prokaryotes > Bacteria > Actinomycetota > Corynebacterium)
Derived from the reference map by orthology, which does not show that the pathway is active here.
Class: Metabolism > Metabolism of other amino acids

Phosphate acetyltransferase-acetate kinase pathway, acetyl-CoA => acetate (module M00579, complete in this genome)
Step 1: Acetyl-CoA <=> Acetyl phosphate. Acetyl-CoA + Orthophosphate <=> CoA + Acetyl phosphate (R00230, EC 2.3.1.8). Catalysed by phosphate acetyltransferase: pta (CHEID_01330).
Step 2: Acetyl phosphate <=> Acetate. ATP + Acetate <=> ADP + Acetyl phosphate (R00315, EC 2.7.2.1). Catalysed by acetate kinase: ackA (CHEID_01335).

Further reactions
2-Oxoglutarate + Taurine => L-Glutamate + Sulfoacetaldehyde. Taurine + 2-Oxoglutarate <=> Sulfoacetaldehyde + L-Glutamate (R01684, EC 2.6.1.55). Catalysed by taurine---2-oxoglutarate transaminase: tpa (CHEID_03445).

Modules complete in this genome
Phosphate acetyltransferase-acetate kinase pathway, acetyl-CoA => acetate (M00579)
